Flp/Tad pili in Pseudoduganella albidiflava DSM 17472

Genome GCF_004322755.1 (Betaproteobacteria); 10 of 12 orthologous groups present.

- CpaA, Flp/Tad pilus assembly peptidase CpaA/TadV (COG4960): EYF70_RS18730 (WP_131146763.1, 188 aa), EYF70_RS27625 (WP_131148232.1, 180 aa)
- CpaB, Flp/Tad pilus assembly protein CpaB/RcpC (COG3745): EYF70_RS18740 (WP_131146765.1, 284 aa), EYF70_RS27615 (WP_131148230.1, 278 aa)
- CpaC, Flp/Tad pilus assembly secretin CpaC/RcpA (COG4964): EYF70_RS18745 (WP_131146766.1, 483 aa), EYF70_RS27610 (WP_131148229.1, 517 aa)
- CpaE, Flp/Tad pilus assembly ATPase CpaE/TadZ, contains N-terminal REC/TadZ_N domain (COG4963): EYF70_RS18755 (WP_131146768.1, 390 aa), EYF70_RS27585 (WP_131148224.1, 391 aa)
- CpaF, Flp/Tad pilus assembly ATPase CpaF/TadA (COG4962): EYF70_RS18760 (WP_131146769.1, 452 aa), EYF70_RS27580 (WP_131148223.1, 448 aa)
- Flp, Flp/Tad pilus pilin protein Flp (COG3847): EYF70_RS18725 (WP_131146762.1, 57 aa), EYF70_RS27630 (WP_131148233.1, 61 aa)
- TadB, Flp/Tad pilus assembly platform protein TadB (COG4965): EYF70_RS18765 (WP_131146770.1, 324 aa), EYF70_RS27575 (WP_131148222.1, 324 aa)
- TadC, Flp/Tad pilus assembly platform protein TadC (COG2064): EYF70_RS18770 (WP_131146771.1, 312 aa), EYF70_RS27570 (WP_131148221.1, 314 aa)
- TadD, Flp/Tad pilus assembly pilotin TadD, contains TPR repeats (COG5010): EYF70_RS26535 (WP_307722082.1, 562 aa)
- TadE, Flp/Tad pilus assembly protein TadE/TadG (TadG includes C-terminal von Willebrand factor A (vWFA) domain) (COG4961): EYF70_RS18705 (WP_165497734.1, 197 aa), EYF70_RS27590 (WP_131148225.1, 196 aa)
Not found in this genome: RcpB (COG6008), TadF (COG6007)
